# Insulin resistance - Arvicanthis niloticus (African grass rat)
KEGG pathway anu04931
Organism: Arvicanthis niloticus (African grass rat) (Eukaryotes > Animals > Mammals > Rodents)
Projected from a reference pathway through KEGG orthologs, so not all of it need apply to this organism.
Class: Human Diseases > Endocrine and metabolic disease

Insulin resistance is a condition where cells become resistant to the effects of insulin. It is often found in people with health disorders, including obesity, type 2 diabetes mellitus, non-alcoholic fatty liver disease, and cardiovascular diseases. In this diagram multiple mechanisms underlying insulin resistance are shown: (a) increased phosphorylation of IRS (insulin receptor substrate) protein through serine/threonine kinases, such as JNK1 and IKKB, and protein kinase C, (b) increased IRS-1 proteasome degradation via mTOR signaling pathway, (c) decreased activation of signaling molecules including PI3K and AKT, (d) increase in activity of phosphatases including PTPs, PTEN, and PP2A. Regulatory actions such as oxidative stress, mitochondrial dysfunction, accumulation of intracellular lipid derivatives (diacylglycrol and ceramides), and inflammation (via IL-6 and TNFA) contribute to these mechanisms. Consequently, insulin resistance causes reduced GLUT4 translocation, resulting in glucose takeup and glycogen synthesis in skeletal muscle as well as increased hepatic gluconeogenesis and decreased glycogen synthesis in liver. At the bottom of the diagram, interplay between O-GlcNAcylation and serine/threonine phosphorylation is shown. Studies suggested that elevated O-GlcNAc level was correlated to high glucose-induced insulin resistance. Donor UDP-GlcNAc is induced through hexosamine biosynthesis pathway and added to proteins by O-GlcNAc transferase. Elevation of O-GlcNAc modification alters phosphorylation and function of key insulin signaling proteins including IRS-1, PI3K, PDK1, Akt and other transcription factor and cofactors, resulting in the attenuation of insulin signaling cascade.

[Interactions and regulation (reference wiring, genes placed by orthology)]
* Ptpn1/Ptpn11/Ptprf inhibits Insr.
* Ptpn1/Ptpn11/Ptprf inhibits Irs1 by dephosphorylation.
* Insr activates Irs1 by phosphorylation.
* Irs1 activates Pik3cb group (Pik3cb, Pik3ca, Pik3cd, Pik3r3, Pik3r2, Pik3r1).
* Pik3cb group activates Prkcz.
* Ins/117723507 [INS] indirectly activates Rps6ka3 group (Rps6ka3, Rps6ka6, Rps6ka2, Rps6ka1).
* Ins/117723507 [INS] activates Insr.
* Rps6ka3 group activates Ppp1ca group (Ppp1ca, Ppp1cb, Ppp1cc, Ppp1r3d, Ppp1r3e, Ppp1r3c, Ppp1r3a, Ppp1r3b) by phosphorylation.
* Ppp1ca group activates Gys1/Gys2 by dephosphorylation.
* Gys1/Gys2 activates Starch.
* Prkcb inhibits Insr by phosphorylation.
* Mtor activates Rps6kb1/Rps6kb2 by phosphorylation.
* Rps6kb1/Rps6kb2 inhibits Irs1 by phosphorylation.
* Gsk3b inhibits Gys1/Gys2 by phosphorylation.
* Trib3 inhibits Akt1/Akt2/Akt3.
* Prkaa2 group (Prkaa2, Prkaa1, Prkab1, Prkab2, Prkag3, Prkag1, Prkag2) inhibits Acacb by phosphorylation.
* Malonyl-CoA inhibits Cpt1b.
* N-Acylsphingosine activates Prkcq/Prkcb/Prkcd and Ptpa/117701986 [PPP2R4].
* Prkcq/Prkcb/Prkcd inhibits Irs1 by phosphorylation.
* Ptpa/117701986 [PPP2R4] inhibits Akt1/Akt2/Akt3 by dephosphorylation.
* Ins/117723507 [INS] indirectly activates Nr1h3/Nr1h2 and Srebf1.
* Insr activates Irs2 by phosphorylation.
* Irs1 activates Pik3cb group.
* Irs2 activates Pik3cb group.
* Nr1h3/Nr1h2 indirectly activates Srebf1.
* Srebf1 induces expression of Acacb.
* Ppp1ca group indirectly inhibits Pygb/Pygm/Pygl by dephosphorylation.
* Pygb/Pygm/Pygl indirectly activates D-Glucose.
* D-Fructose acts indirectly on Ppargc1b.
* D-Fructose indirectly activates Mlxipl/Mlx/Mlxip.
* Ppargc1b activates Srebf1 and Mlxipl/Mlx/Mlxip.
* Mlxipl/Mlx/Mlxip induces expression of Acacb.
* D-Glucose acts indirectly on Ptpa/117701986 [PPP2R4].
* Ptpa/117701986 [PPP2R4] activates Mlxipl/Mlx/Mlxip by dephosphorylation.
* Ppargc1a activates Ppara.
* Ppara activates Trib3.
* Foxo1 induces expression of Pck1/Pck2 and G6pc2/G6pc3/G6pc1.
* G6pc2/G6pc3/G6pc1 indirectly activates D-Glucose.
* Pck1/Pck2 indirectly activates D-Glucose.
* Malonyl-CoA inhibits Cpt1a.
* Diacylglycerol activates Prkce and Ikbkb.
* Prkce activates Mapk8/Mapk9.
* Prkce inhibits Insr by phosphorylation.
* Mapk8/Mapk9 inhibits Irs2 by phosphorylation.
* Insr activates Ogt by phosphorylation.
* Irs1 activates Pik3cb group by phosphorylation.
* Pik3cb group activates Phosphatidylinositol-3,4,5-trisphosphate.
* Phosphatidylinositol-3,4,5-trisphosphate activates Pdpk1.
* Pdpk1 activates Akt1/Akt2/Akt3 by phosphorylation.
* Akt1/Akt2/Akt3 activates Nos3 by phosphorylation.
* Akt1/Akt2/Akt3 inhibits Gsk3b and Foxo1 by phosphorylation.
* Nos3 activates Nitric oxide.
* Gys1/Gys2 glycosylates Ogt.
* Gys1/Gys2 activates (Gal)3 (GlcNAc)4 (Man)3.
* Ogt inhibits Irs1, Pik3cb group, Pdpk1 and Akt1/Akt2/Akt3 by glycosylation.
* Ogt glycosylates Nos3, Gsk3b, Nr1h3/Nr1h2 and Mlxipl/Mlx/Mlxip.
* Pten inhibits Phosphatidylinositol-3,4,5-trisphosphate by dephosphorylation.
* Oga indirectly inhibits Ogt.
* Il6 indirectly activates Stat3.
* Stat3 induces expression of Socs3.
* Socs3 indirectly inhibits Irs1.
* Nitric oxide inhibits Irs1.
* Tnf activates Tnfrsf1a.
* Tnfrsf1a indirectly activates Mapk8/Mapk9 and Ikbkb.
* Ikbkb phosphorylates Nfkbia.
* Ikbkb inhibits Irs1 by phosphorylation.
* Nfkbia dissociates from Nfkb1/Rela.
* Nfkb1/Rela indirectly activates Nos3.
* Nfkb1/Rela induces expression of Il6 and Tnf.
* Nos3 indirectly activates Nitric oxide.
* Mapk8/Mapk9 inhibits Irs1 by phosphorylation.
* Socs3 acts indirectly on Srebf1.
* Socs3 inhibits Irs1 and Irs2.
* Srebf1 indirectly inhibits Irs2.
* Ikbkb inhibits Irs2 by phosphorylation.
* Ogt glycosylates Crtc2 and Foxo1.
* Crtc2 activates Creb1 group (Creb1, Creb3l3, Creb3l1, Creb3l4, Creb3, Creb3l2, Creb5).
* Creb1 group indirectly activates Ppargc1a.
* Ppargc1a activates Ogt.

[Genes]
* Pygb (117704513): glycogen phosphorylase, brain form [K00688; EC 2.4.1.1]
* Pygm (117709985): glycogen phosphorylase, muscle form [K00688; EC 2.4.1.1]
* Pygl (117717246): glycogen phosphorylase, liver form [K00688; EC 2.4.1.1]
* Gys1 (117714877): glycogen [starch] synthase, muscle [K00693; EC 2.4.1.11]
* Gys2 (117715222): glycogen [starch] synthase, liver [K00693; EC 2.4.1.11]
* Gfpt2 (117711169): glutamine--fructose-6-phosphate aminotransferase [isomerizing] 2 [K00820; EC 2.6.1.16]
* Gfpt1 (117714875): glutamine--fructose-6-phosphate aminotransferase [isomerizing] 1 isoform X1 [K00820; EC 2.6.1.16]
* Pik3cb (117693421): phosphatidylinositol 4,5-bisphosphate 3-kinase catalytic subunit beta isoform [K00922; EC 2.7.1.153]
* Pik3ca (117706649): phosphatidylinositol 4,5-bisphosphate 3-kinase catalytic subunit alpha isoform [K00922; EC 2.7.1.153]
* Pik3cd (117708986): phosphatidylinositol 4,5-bisphosphate 3-kinase catalytic subunit delta isoform isoform X1 [K00922; EC 2.7.1.153]
* G6pc2 (117704199): glucose-6-phosphatase 2 [K01084; EC 3.1.3.9]
* G6pc3 (117709844): glucose-6-phosphatase 3 [K01084; EC 3.1.3.9]
* G6pc1 (117711869): glucose-6-phosphatase catalytic subunit 1 [K01084; EC 3.1.3.9]
* Pten (117697279): phosphatidylinositol 3,4,5-trisphosphate 3-phosphatase and dual-specificity protein phosphatase PTEN [K01110; EC 3.1.3.16, 3.1.3.48, 3.1.3.67]
* Pck1 (117703545): phosphoenolpyruvate carboxykinase, cytosolic [GTP] [K01596; EC 4.1.1.32]
* Pck2 (117706152): phosphoenolpyruvate carboxykinase [GTP], mitochondrial [K01596; EC 4.1.1.32]
* Acacb (117698256): acetyl-CoA carboxylase 2 [K01946; EC 6.4.1.2, 6.3.4.14, 2.1.3.15]
* Acacb (143437588): acetyl-CoA carboxylase 2 isoform X1 [K01946; EC 6.4.1.2, 6.3.4.14, 2.1.3.15]
* Nfkb1 (117707042): nuclear factor NF-kappa-B p105 subunit isoform X1 [K02580]
* Pik3r3 (117708961): phosphatidylinositol 3-kinase regulatory subunit gamma isoform X1 [K02649]
* Pik3r2 (117721973): phosphatidylinositol 3-kinase regulatory subunit beta isoform X1 [K02649]
* Pik3r1 (117723761): phosphatidylinositol 3-kinase regulatory subunit alpha isoform X2 [K02649]
* Gsk3b (117718295): glycogen synthase kinase-3 beta isoform X1 [K03083; EC 2.7.11.26]
* Tnf (117724681): tumor necrosis factor isoform X1 [K03156]
* Tnfrsf1a (117714946): tumor necrosis factor receptor superfamily member 1A [K03158]
* Rps6ka3 (117694159): ribosomal protein S6 kinase alpha-3 isoform X1 [K04373; EC 2.7.11.1]
* Rps6ka6 (117695270): ribosomal protein S6 kinase alpha-6 isoform X1 [K04373; EC 2.7.11.1]
* Rps6ka2 (117700123): ribosomal protein S6 kinase alpha-2 isoform X1 [K04373; EC 2.7.11.1]
* Rps6ka1 (117709038): ribosomal protein S6 kinase alpha-1 [K04373; EC 2.7.11.1]
* Rps6ka2 (143440021): ribosomal protein S6 kinase alpha-2 isoform X1 [K04373; EC 2.7.11.1]
* Mapk8 (117705037): mitogen-activated protein kinase 8 isoform X1 [K04440; EC 2.7.11.24]
* Mapk9 (117709966): mitogen-activated protein kinase 9 isoform X1 [K04440; EC 2.7.11.24]
* Akt1 (117697536): RAC-alpha serine/threonine-protein kinase isoform X1 [K04456; EC 2.7.11.1]
* Akt2 (117706636): RAC-beta serine/threonine-protein kinase isoform X1 [K04456; EC 2.7.11.1]
* Akt3 (117721481): RAC-gamma serine/threonine-protein kinase isoform X1 [K04456; EC 2.7.11.1]
* Akt1 (143436721): RAC-alpha serine/threonine-protein kinase [K04456; EC 2.7.11.1]
* Ins (117722990): insulin [K04526]
* 117723507: insulin [K04526]
* Insr (117697878): insulin receptor isoform X1 [K04527; EC 2.7.10.1]
* Insr (143438176): insulin receptor isoform X1 [K04527; EC 2.7.10.1]
* Rps6kb1 (117710017): ribosomal protein S6 kinase beta-1 isoform X1 [K04688; EC 2.7.11.1]
* Rps6kb2 (117714029): ribosomal protein S6 kinase beta-2 isoform X1 [K04688; EC 2.7.11.1]
* Stat3 (117710477): signal transducer and activator of transcription 3 isoform X1 [K04692]
* Socs3 (117711957): suppressor of cytokine signaling 3 [K04696]
* Nfkbia (117717335): NF-kappa-B inhibitor alpha [K04734]
* Rela (117722582): transcription factor p65 [K04735]
* Il6 (117720807): interleukin-6 [K05405]
* Ptprf (117708182): receptor-type tyrosine-protein phosphatase F isoform X3 [K05695; EC 3.1.3.48]
* Ptpn1 (117703085): tyrosine-protein phosphatase non-receptor type 1 isoform X1 [K05696; EC 3.1.3.48]
* Creb1 (117705049): cyclic AMP-responsive element-binding protein 1 isoform X1 [K05870]
* Prkcd (117705965): protein kinase C delta type isoform X1 [K06068; EC 2.7.11.13]
* Cd36 (117720312): platelet glycoprotein 4 [K06259]
* Ppp1ca (117714791): serine/threonine-protein phosphatase PP1-alpha catalytic subunit [K06269; EC 3.1.3.16]
* Ppp1cb (117716888): serine/threonine-protein phosphatase PP1-beta catalytic subunit [K06269; EC 3.1.3.16]
* Ppp1cc (143437733): serine/threonine-protein phosphatase PP1-gamma catalytic subunit [K06269; EC 3.1.3.16]
* Pdpk1 (117710000): 3-phosphoinositide-dependent protein kinase 1 isoform X2 [K06276; EC 2.7.11.1]
* Irs2 (117721708): insulin receptor substrate 2 [K07187]
* Ppp1r3d (117704008): protein phosphatase 1 regulatory subunit 3D [K07189]
* Ppp1r3e (117705992): protein phosphatase 1 regulatory subunit 3E [K07189]
* Ppp1r3c (117720751): protein phosphatase 1 regulatory subunit 3C [K07189]
* Ppp1r3a (117720902): protein phosphatase 1 regulatory subunit 3A [K07189]
* Ppp1r3b (117722079): protein phosphatase 1 regulatory subunit 3B [K07189]
* Slc2a4 (117711148): solute carrier family 2, facilitated glucose transporter member 4 [K07191]
* Srebf1 (117711604): sterol regulatory element-binding protein 1 isoform X1 [K07197]
* Prkaa2 (117708512): 5'-AMP-activated protein kinase catalytic subunit alpha-2 isoform X1 [K07198; EC 2.7.11.31]
* Prkaa1 (117723868): 5'-AMP-activated protein kinase catalytic subunit alpha-1 isoform X1 [K07198; EC 2.7.11.31]
* Prkab1 (117698037): 5'-AMP-activated protein kinase subunit beta-1 [K07199]
* Prkab2 (117707094): 5'-AMP-activated protein kinase subunit beta-2 isoform X1 [K07199]
* Prkab1 (143437643): 5'-AMP-activated protein kinase subunit beta-1 [K07199]
* Prkag3 (117705444): 5'-AMP-activated protein kinase subunit gamma-3 isoform X2 [K07200]
* Prkag1 (117719091): 5'-AMP-activated protein kinase subunit gamma-1 isoform X1 [K07200]
* Prkag2 (117720702): 5'-AMP-activated protein kinase subunit gamma-2 isoform X1 [K07200]
* Foxo1 (117706979): forkhead box protein O1 [K07201]
* Ppargc1a (117712664): peroxisome proliferator-activated receptor gamma coactivator 1-alpha isoform X2 [K07202]
* Mtor (117709409): serine/threonine-protein kinase mTOR [K07203; EC 2.7.11.1]
* Ikbkb (117721547): inhibitor of nuclear factor kappa-B kinase subunit beta isoform X3 [K07209; EC 2.7.11.10]
* Ptpn11 (143437709): tyrosine-protein phosphatase non-receptor type 11 isoform X1 [K07293; EC 3.1.3.48]
* Ppara (117718753): peroxisome proliferator-activated receptor alpha [K07294]
* Slc2a1 (117708410): solute carrier family 2, facilitated glucose transporter member 1 [K07299]
* Slc2a2 (117707535): solute carrier family 2, facilitated glucose transporter member 2 [K07593]
* Nr1h2 (117717450): oxysterols receptor LXR-beta isoform X1 [K08535]
* Nr1h3 (117703799): oxysterols receptor LXR-alpha isoform X1 [K08536]
* Slc27a4 (117703108): long-chain fatty acid transport protein 4 [K08745; EC 6.2.1.-]
* Slc27a1 (117721619): long-chain fatty acid transport protein 1 [K08745; EC 6.2.1.-]
* Slc27a2 (117703721): LOW QUALITY PROTEIN: long-chain fatty acid transport protein 2 [K08746; EC 6.2.1.-, 6.2.1.3]
* Slc27a5 (117700681): solute carrier family 27 (fatty acid transporter), member 5 [K08748; EC 6.2.1.7]
* Slc27a5 (143440733): long-chain fatty acid transport protein 5 [K08748; EC 6.2.1.7]
* Slc27a6 (117719534): long-chain fatty acid transport protein 6 [K08749]
* 117720115: long-chain fatty acid transport protein 6-like [K08749]
* Cpt1a (117704625): carnitine O-palmitoyltransferase 1, liver isoform isoform X1 [K08765; EC 2.3.1.21]
* Slc27a3 (117706539): long-chain fatty acid transport protein 3 isoform X3 [K08772; EC 6.2.1.-]
* Creb5 (117720600): cyclic AMP-responsive element-binding protein 5 isoform X1 [K09047]
* Creb3l3 (117696466): cyclic AMP-responsive element-binding protein 3-like protein 3 [K09048]
* Creb3l1 (117704442): cyclic AMP-responsive element-binding protein 3-like protein 1 [K09048]
* Creb3l4 (117707799): cyclic AMP-responsive element-binding protein 3-like protein 4 isoform X1 [K09048]
* Creb3 (117709015): cyclic AMP-responsive element-binding protein 3 [K09048]
* Creb3l2 (117720532): cyclic AMP-responsive element-binding protein 3-like protein 2 isoform X1 [K09048]
* Creb3l3 (143435805): cyclic AMP-responsive element-binding protein 3-like protein 3 [K09048]
* Mlxipl (117697975): carbohydrate-responsive element-binding protein isoform X1 [K09113]
* Mlx (117710092): max-like protein X isoform X1 [K09113]
* Mlxip (143437769): MLX-interacting protein [K09113]
* Mlxipl (143437891): carbohydrate-responsive element-binding protein isoform X1 [K09113]
* Ogt (117695382): UDP-N-acetylglucosamine--peptide N-acetylglucosaminyltransferase 110 kDa subunit isoform X1 [K09667; EC 2.4.1.255]
* 117701700: angiotensinogen [K09821]
* Agt (117722914): angiotensinogen [K09821]
* Nos3 (117720753): nitric oxide synthase, endothelial [K13242; EC 1.14.13.39]
* Oga (117718833): protein O-GlcNAcase isoform X1 [K15719; EC 3.2.1.169, 2.3.1.48]
* Irs1 (117722352): insulin receptor substrate 1 [K16172]
* Crtc2 (117706666): CREB-regulated transcription coactivator 2 isoform X1 [K16333]
* 117701986: serine/threonine-protein phosphatase 2A activator [K17605]
* Ptpa (117703512): serine/threonine-protein phosphatase 2A activator [K17605]
* Tbc1d4 (117706107): TBC1 domain family member 4 [K17902]
* Ppargc1b (117719765): peroxisome proliferator-activated receptor gamma coactivator 1-beta isoform X1 [K17962]
* Prkce (117717018): protein kinase C epsilon type [K18050; EC 2.7.11.13]
* Prkcq (117714103): protein kinase C theta type [K18052; EC 2.7.11.13]
* Prkcz (117708435): protein kinase C zeta type isoform X1 [K18952; EC 2.7.11.13]
* Trib3 (117704453): tribbles homolog 3 [K19518]
* Cpt1b (117718598): carnitine O-palmitoyltransferase 1, muscle isoform [K19523; EC 2.3.1.21]
* Prkcb (117717067): protein kinase C beta type isoform X1 [K19662; EC 2.7.11.13]
